3-deoxy-D-manno-octulosonate biosynthesis in Flavobacterium faecale

Class: Carbohydrate biosynthesis. Proteins placed by automatic annotation (unreviewed entries).

Sub-pathway: 3-deoxy-D-manno-octulosonate from D-ribulose 5-phosphate
Step 2 of 3: 3-deoxy-8-phosphooctulonate synthase (EC 2.5.1.55). Genes: FFWV33_12915 (A0A2S1LF04)
  D-arabinose 5-phosphate + phosphoenolpyruvate + H2O = 3-deoxy-alpha-D-manno-2-octulosonate-8-phosphate + phosphate [RHEA:14053]
